# Photosynthesis > photophosphorylation > photosystem I > assembly and maintenance > assembly factor (HCF101)

Organism: Olea europaea
Source: MapMan bin assignment (PLAZA 5.0)

Genes assigned to this bin (2):
- Oeu000378.3
- Oeu013437.1

Identifier: 1.1.4.3.1
Parent bin: Photosynthesis > photophosphorylation > photosystem I > assembly and maintenance
